Organism: Eucalyptus grandis
Source: MapMan bin assignment (PLAZA 5.0)

Genes assigned to this bin (6):
- LOC104415293 (probable sugar phosphate/phosphate translocator At3g17430)
- LOC104434075 (probable sugar phosphate/phosphate translocator At3g17430)
- LOC104437046 (probable sugar phosphate/phosphate translocator At2g25520)
- LOC104437680 (probable sugar phosphate/phosphate translocator At5g25400)
- LOC104438534 (probable sugar phosphate/phosphate translocator At2g25520)
- LOC104450034 (probable sugar phosphate/phosphate translocator At3g14410)

MapMan bin: Solute transport > carrier-mediated transport > DMT superfamily > NST-TPT group > nucleotide sugar transporter (UAfT)
Identifier: 24.2.1.1.10
Parent bin: Solute transport > carrier-mediated transport > DMT superfamily > NST-TPT group
